Organism: Defluviitalea raffinosedens. Proteins placed by automatic annotation (unreviewed entries).

Sub-pathway: CTP from cytidine
Step 1 of 3: uridine/cytidine kinase (EC 2.7.1.48). Genes: udk (GND95_00430, A0A7C8HJ99)
  uridine + ATP = UMP + ADP + H(+) [RHEA:16825]
  cytidine + ATP = CMP + ADP + H(+) [RHEA:24674]

Pathway: CTP biosynthesis via salvage pathway (pyrimidine metabolism) in Defluviitalea raffinosedens.
